Siroheme biosynthesis in Paracoccus shanxieyensis

Class: Porphyrin-containing compound metabolism. Proteins placed by automatic annotation (unreviewed entries).

Other members. Genes: cobA (GL284_01660, A0A6L6ITN5)
